A KEGG organism pathway
Organism: Burkholderia cepacia DDS 7H-2 (Prokaryotes > Bacteria > Betaproteobacteria > Burkholderia)
The steps and any description are KEGG's general ones. This genome's genes are matched to them by orthology.

Reaction sequence 1
1. Sedoheptulose 7-phosphate <=> D-glycero-beta-D-manno-Heptose 7-phosphate (R05645, EC 5.3.1.28). Catalysed by D-sedoheptulose 7-phosphate isomerase: DM42_1538.
2. D-glycero-beta-D-manno-Heptose 7-phosphate => D-glycero-beta-D-manno-Heptose 1,7-bisphosphate. ATP + D-glycero-beta-D-manno-Heptose 7-phosphate <=> ADP + D-glycero-beta-D-manno-Heptose 1,7-bisphosphate (R05646, EC 2.7.1.167). Catalysed by D-glycero-beta-D-manno-heptose-7-phosphate kinase: rfaE (DM42_775).
3. D-glycero-beta-D-manno-Heptose 1,7-bisphosphate => D-glycero-beta-D-manno-Heptose 1-phosphate. D-glycero-beta-D-manno-Heptose 1,7-bisphosphate + H2O <=> D-glycero-beta-D-manno-Heptose 1-phosphate + Orthophosphate (R05647, EC 3.1.3.82). Catalysed by D-glycero-D-manno-heptose 1,7-bisphosphate phosphatase: DM42_2369, DM42_7140.
4. D-glycero-beta-D-manno-Heptose 1-phosphate => ADP-D-glycero-beta-D-manno-heptose. ATP + D-glycero-beta-D-manno-Heptose 1-phosphate <=> Diphosphate + ADP-D-glycero-beta-D-manno-heptose (R05644, EC 2.7.7.70). Catalysed by D-glycero-beta-D-manno-heptose 1-phosphate adenylyltransferase: rfaE (DM42_2165).
5. ADP-D-glycero-beta-D-manno-heptose <=> ADP-L-glycero-beta-D-manno-heptose (R05176, EC 5.1.3.20). Catalysed by ADP-L-glycero-D-manno-heptose 6-epimerase: rfaD (DM42_774).

Reaction sequence 2
1. D-Ribulose 5-phosphate <=> D-Arabinose 5-phosphate. D-Arabinose 5-phosphate <=> D-Ribulose 5-phosphate (R01530, EC 5.3.1.13). Catalysed by arabinose-5-phosphate isomerase: DM42_2284.
2. D-Arabinose 5-phosphate => 3-Deoxy-D-manno-octulosonate 8-phosphate. 3-Deoxy-D-manno-octulosonate 8-phosphate + Orthophosphate <=> Phosphoenolpyruvate + D-Arabinose 5-phosphate + H2O (R03254, EC 2.5.1.55). Catalysed by 2-dehydro-3-deoxyphosphooctonate aldolase (KDO 8-P synthase): kdsA (DM42_2980).
3. 3-Deoxy-D-manno-octulosonate 8-phosphate => 3-Deoxy-D-manno-octulosonate. 3-Deoxy-D-manno-octulosonate 8-phosphate + H2O <=> 3-Deoxy-D-manno-octulosonate + Orthophosphate (R03350, EC 3.1.3.45). Catalysed by 3-deoxy-D-manno-octulosonate 8-phosphate phosphatase (KDO 8-P phosphatase): DM42_2283.
4. 3-Deoxy-D-manno-octulosonate => CMP-3-deoxy-D-manno-octulosonate. CTP + 3-Deoxy-D-manno-octulosonate <=> Diphosphate + CMP-3-deoxy-D-manno-octulosonate (R03351, EC 2.7.7.38). Catalysed by 3-deoxy-manno-octulosonate cytidylyltransferase (CMP-KDO synthetase): kdsB (DM42_2521).

Reaction sequence 3
1. D-Glucose 1-phosphate => dTDP-glucose. dTTP + D-Glucose 1-phosphate <=> Diphosphate + dTDP-glucose (R02328, EC 2.7.7.24). Catalysed by glucose-1-phosphate thymidylyltransferase: rfbA (DM42_1057), rfbA (DM42_958).
2. dTDP-glucose => dTDP-4-oxo-6-deoxy-D-glucose. dTDP-glucose <=> dTDP-4-oxo-6-deoxy-D-glucose + H2O (R06513, EC 4.2.1.46). Catalysed by dTDP-glucose 4,6-dehydratase: rfbB (DM42_1059), rfbB (DM42_959).
3. dTDP-4-oxo-6-deoxy-D-glucose <=> dTDP-4-dehydro-beta-L-rhamnose (R06514, EC 5.1.3.13). Catalysed by dTDP-4-dehydrorhamnose 3,5-epimerase: rfbC (DM42_1056), rfbC (DM42_957).
4. dTDP-4-dehydro-beta-L-rhamnose => dTDP-L-rhamnose. dTDP-L-rhamnose + NADP+ <=> dTDP-4-dehydro-beta-L-rhamnose + NADPH + H+ (R02777, EC 1.1.1.133). Catalysed by dTDP-4-dehydrorhamnose reductase: rfbD (DM42_1058), DM42_6581, rfbD (DM42_956).

Reaction sequence 4
1. GDP-mannose => GDP-4-dehydro-6-deoxy-D-mannose. GDP-mannose <=> GDP-4-dehydro-6-deoxy-D-mannose + H2O (R00888, EC 4.2.1.47). Catalysed by GDPmannose 4,6-dehydratase: gmd (DM42_4084).
2. GDP-4-dehydro-6-deoxy-D-mannose => GDP-6-deoxy-D-talose. GDP-6-deoxy-D-talose + NAD+ <=> GDP-4-dehydro-6-deoxy-D-mannose + NADH + H+ (R03396, EC 1.1.1.135). Catalysed by GDP-6-deoxy-D-talose 4-dehydrogenase: DM42_4085. Alternatively: GDP-6-deoxy-D-talose + NADP+ <=> GDP-4-dehydro-6-deoxy-D-mannose + NADPH + H+ (R03398, EC 1.1.1.135). Catalysed by GDP-6-deoxy-D-talose 4-dehydrogenase: DM42_4085.

Reaction sequence 5 (genes listed for only part of it)
1. UDP-glucose => UDP-glucuronate. UDP-glucose + H2O + 2 NAD+ <=> UDP-glucuronate + 2 NADH + 2 H+ (R00286, EC 1.1.1.22). Catalysed by UDPglucose 6-dehydrogenase: DM42_4230, DM42_5966, DM42_776.
2. UDP-glucuronate => UDP-L-Ara4O. Reaction R07658. No gene is listed for this step.
3. UDP-L-Ara4O => UDP-L-Ara4N. Reaction R07659. No gene is listed for this step.
4. UDP-L-Ara4N => UDP-L-Ara4FN. Reaction R07660. No gene is listed for this step.
5. UDP-L-Ara4FN => Undecaprenyl phosphate alpha-L-Ara4FN. UDP-L-Ara4FN + di-trans,poly-cis-Undecaprenyl phosphate <=> Undecaprenyl phosphate alpha-L-Ara4FN + UDP (R07661, EC 2.4.2.53). Catalysed by undecaprenyl-phosphate 4-deoxy-4-formamido-L-arabinose transferase: arnC (DM42_3240).
6. Undecaprenyl phosphate alpha-L-Ara4FN => Undecaprenyl phosphate alpha-L-Ara4N. Undecaprenyl phosphate alpha-L-Ara4FN + H2O <=> Undecaprenyl phosphate alpha-L-Ara4N + Formate (R07662, EC 3.5.1.-). Catalysed by undecaprenyl phosphate-alpha-L-ara4FN deformylase: DM42_3237.

Reaction sequence 6 (genes listed for only part of it)
1. Sedoheptulose 7-phosphate <=> D-glycero-alpha-D-manno-Heptose 7-phosphate (R09769, EC 5.3.1.28). Catalysed by D-sedoheptulose 7-phosphate isomerase: DM42_1538.
2. D-glycero-alpha-D-manno-Heptose 7-phosphate => D-glycero-alpha-D-manno-Heptose 1,7-bisphosphate. Reaction R09770. No gene is listed for this step.
3. D-glycero-alpha-D-manno-Heptose 1,7-bisphosphate => D-glycero-alpha-D-manno-Heptose 1-phosphate. D-glycero-alpha-D-manno-Heptose 1,7-bisphosphate + H2O <=> D-glycero-alpha-D-manno-Heptose 1-phosphate + Orthophosphate (R09771, EC 3.1.3.83). Catalysed by D-glycero-D-manno-heptose 1,7-bisphosphate phosphatase: DM42_2369, DM42_7140.
4. D-glycero-alpha-D-manno-Heptose 1-phosphate => GDP-D-glycero-alpha-D-manno-heptose. Reaction R09772. No gene is listed for this step.

Further reactions
  CDP-4-dehydro-6-deoxy-D-glucose => CDP-4-dehydro-3,6-dideoxy-D-glucose. CDP-4-dehydro-3,6-dideoxy-D-glucose + NAD+ + H2O <=> CDP-4-dehydro-6-deoxy-D-glucose + NADH + H+ (R03391, EC 1.17.1.1). Catalysed by CDP-4-dehydro-6-deoxyglucose reductase, E3: DM42_2577.
  CDP-4-dehydro-6-deoxy-D-glucose => CDP-4-dehydro-3,6-dideoxy-D-glucose. CDP-4-dehydro-3,6-dideoxy-D-glucose + NADP+ + H2O <=> CDP-4-dehydro-6-deoxy-D-glucose + NADPH + H+ (R03392, EC 1.17.1.1). Catalysed by CDP-4-dehydro-6-deoxyglucose reductase, E3: DM42_2577.
  dTDP-4-oxo-6-deoxy-D-glucose => dTDP-4-amino-4,6-dideoxy-D-glucose. dTDP-4-amino-4,6-dideoxy-D-glucose + 2-Oxoglutarate <=> dTDP-4-oxo-6-deoxy-D-glucose + L-Glutamate (R02773, EC 2.6.1.33). Catalysed by dTDP-4-amino-4,6-dideoxy-D-glucose transaminase: DM42_1591.
  UDP-N-acetyl-alpha-D-glucosamine <=> UDP-N-acetyl-D-mannosamine (R00420, EC 5.1.3.14). Catalysed by UDP-N-acetylglucosamine 2-epimerase (non-hydrolysing): DM42_381.
  D-Mannose 1-phosphate <=> GDP-mannose. GTP + D-Mannose 1-phosphate <=> Diphosphate + GDP-mannose (R00885, EC 2.7.7.13). Catalysed by mannose-1-phosphate guanylyltransferase / mannose-6-phosphate isomerase: DM42_1070, DM42_3747, DM42_4232, DM42_945.
  D-Glucose 1-phosphate <=> UDP-glucose. UTP + D-Glucose 1-phosphate <=> Diphosphate + UDP-glucose (R00289, EC 2.7.7.9). Catalysed by UTP--glucose-1-phosphate uridylyltransferase: galU (DM42_260), galU (DM42_4077).
  N-Acetyl-alpha-D-glucosamine 1-phosphate => UDP-N-acetyl-alpha-D-glucosamine. UTP + N-Acetyl-alpha-D-glucosamine 1-phosphate <=> Diphosphate + UDP-N-acetyl-alpha-D-glucosamine (R00416, EC 2.7.7.23). Catalysed by bifunctional UDP-N-acetylglucosamine pyrophosphorylase / glucosamine-1-phosphate N-acetyltransferase: glmU (DM42_2028).

The pathway described above: O-Antigen nucleotide sugar biosynthesis - Burkholderia cepacia DDS 7H-2
KEGG pathway bced00541
Class: Metabolism > Glycan biosynthesis and metabolism

Modules complete in this genome
  CMP-KDO biosynthesis, ribulose-5P => CMP-KDO (M00063)
  ADP-LDmanHep biosynthesis, sedoheptulose-7P => ADP-LDmanHep (M00064)
  dTDP-L-Rha biosynthesis, Glc-1P => dTDP-L-Rha (M00793)
  GDP-6-deoxy-Tal biosynthesis, GDP-Man => GDP-6-deoxy-Tal (M01019)
